(R)-mevalonate biosynthesis in Sarcoptes scabiei

Class: Metabolic intermediate biosynthesis. Proteins placed by automatic annotation (unreviewed entries).

Sub-pathway: (R)-mevalonate from acetyl-CoA
Step 2 of 3: hydroxymethylglutaryl-CoA synthase (EC 2.3.3.10). Genes: SSS_6813 (A0A132ADJ5)
  acetoacetyl-CoA + acetyl-CoA + H2O = (3S)-3-hydroxy-3-methylglutaryl-CoA + CoA + H(+) [RHEA:10188]
Step 3 of 3: hydroxymethylglutaryl-CoA reductase (NADPH) (EC 1.1.1.34). Genes: SSS_6940 (A0A834RAG0)
  (R)-mevalonate + 2 NADP(+) + CoA = (3S)-3-hydroxy-3-methylglutaryl-CoA + 2 NADPH + 2 H(+) [RHEA:15989]
